Organism: Lactuca sativa
Source: MapMan bin assignment (PLAZA 5.0)

Genes assigned to this bin (3):
- Lsat_1_v5_gn_4_62761
- Lsat_1_v5_gn_0_23521
- Lsat_1_v5_gn_1_72081

MapMan bin: Lipid metabolism > lipid degradation > sphingolipid degradation > ceramidase activities > alkaline ceramidase (ACER)
Identifier: 5.7.5.2.2
Parent bin: Lipid metabolism > lipid degradation > sphingolipid degradation > ceramidase activities
